A KEGG organism pathway
Organism: Caldicellulosiruptor kronotskyensis (Prokaryotes > Bacteria > other Bacillota > Caldicellulosiruptor)
The steps and any description are KEGG's general ones. This genome's genes are matched to them by orthology.

Reactions:
- Phosphatidate => CDP-diacylglycerol. CTP + Phosphatidate <=> Diphosphate + CDP-diacylglycerol (R01799, EC 2.7.7.41). Catalysed by phosphatidate cytidylyltransferase: Calkro_0902.
- 1,2-Diacyl-sn-glycerol => Phosphatidate. ATP + 1,2-Diacyl-sn-glycerol <=> ADP + Phosphatidate (R02240, EC 2.7.1.107). Catalysed by diacylglycerol kinase (ATP): Calkro_1426.
- sn-Glycero-3-phosphocholine => sn-Glycerol 3-phosphate + Choline. sn-Glycero-3-phosphocholine + H2O <=> Choline + sn-Glycerol 3-phosphate (R01030, EC 3.1.4.46). Catalysed by glycerophosphoryl diester phosphodiesterase: Calkro_1913.
- 1-Acyl-sn-glycerol 3-phosphate => Phosphatidate. Phosphatidate + CoA <=> 1-Acyl-sn-glycerol 3-phosphate + Acyl-CoA (R02241, EC 2.3.1.51). Catalysed by 1-acyl-sn-glycerol-3-phosphate acyltransferase: Calkro_1375.
- Glycerone phosphate => sn-Glycerol 1-phosphate. sn-Glycerol 1-phosphate + NAD+ <=> Glycerone phosphate + NADH + H+ (R05679, EC 1.1.1.261). Catalysed by glycerol-1-phosphate dehydrogenase [NAD(P)+]: Calkro_0375, Calkro_1851.
- Glycerone phosphate => sn-Glycerol 1-phosphate. sn-Glycerol 1-phosphate + NADP+ <=> Glycerone phosphate + NADPH + H+ (R05680, EC 1.1.1.261). Catalysed by glycerol-1-phosphate dehydrogenase [NAD(P)+]: Calkro_0375, Calkro_1851.
- sn-Glycerol 3-phosphate <=> Glycerone phosphate. sn-Glycerol 3-phosphate + FAD <=> Glycerone phosphate + FADH2 (R00848, EC 1.1.5.3). Catalysed by glycerol-3-phosphate dehydrogenase: Calkro_1743.
- sn-Glycerol 3-phosphate => 1-Acyl-sn-glycerol 3-phosphate. Acyl phosphate + sn-Glycerol 3-phosphate <=> 1-Acyl-sn-glycerol 3-phosphate + Orthophosphate (R12241, EC 2.3.1.275). Catalysed by acyl phosphate:glycerol-3-phosphate acyltransferase: Calkro_0451, Calkro_1899, Calkro_2407.
- sn-Glycero-3-phosphoethanolamine => Ethanolamine + sn-Glycerol 3-phosphate. sn-Glycero-3-phosphoethanolamine + H2O <=> Ethanolamine + sn-Glycerol 3-phosphate (R01470, EC 3.1.4.46). Catalysed by glycerophosphoryl diester phosphodiesterase: Calkro_1913.
- CDP-diacylglycerol => Phosphatidylglycerophosphate. CDP-diacylglycerol + sn-Glycerol 3-phosphate <=> CMP + Phosphatidylglycerophosphate (R01801, EC 2.7.8.5). Catalysed by CDP-diacylglycerol---glycerol-3-phosphate 3-phosphatidyltransferase: Calkro_1697.
- CDP-diacylglycerol + Phosphatidylglycerol => Cardiolipin. Phosphatidylglycerol + CDP-diacylglycerol <=> Cardiolipin + CMP (R02030, EC 2.7.8.41). Catalysed by cardiolipin synthase (CMP-forming): Calkro_1251.

This pathway is Glycerophospholipid metabolism - Caldicellulosiruptor kronotskyensis.
KEGG pathway ckn00564
Class: Metabolism > Lipid metabolism
